# Pentose phosphate pathway - Rhizobium gallicum bv. gallicum
KEGG pathway rga00030
Organism: Rhizobium gallicum bv. gallicum (Prokaryotes > Bacteria > Alphaproteobacteria > Rhizobium)
Projected from a reference pathway through KEGG orthologs, so not all of it need apply to this organism.
Class: Metabolism > Carbohydrate metabolism

Pentose phosphate pathway (Pentose phosphate cycle) (module M00004, complete in this genome)
(1) beta-D-Glucose 6-phosphate => D-Glucono-1,5-lactone 6-phosphate. beta-D-Glucose 6-phosphate + NADP+ <=> D-Glucono-1,5-lactone 6-phosphate + NADPH + H+ (R02736, EC 1.1.1.363, 1.1.1.49). Catalysed by glucose-6-phosphate 1-dehydrogenase: zwf-1 (RGR602_CH00762), zwf-2 (RGR602_CH01112). Alternatively: beta-D-Glucose 6-phosphate + NAD+ <=> D-Glucono-1,5-lactone 6-phosphate + NADH + H+ (R10907, EC 1.1.1.363). Catalysed by glucose-6-phosphate 1-dehydrogenase: zwf-1, zwf-2.
(2) D-Glucono-1,5-lactone 6-phosphate => 6-Phospho-D-gluconate. D-Glucono-1,5-lactone 6-phosphate + H2O <=> 6-Phospho-D-gluconate (R02035, EC 3.1.1.31). Catalysed by 6-phosphogluconolactonase: pgl (RGR602_CH00761).
(3) 6-Phospho-D-gluconate => D-Ribulose 5-phosphate. 6-Phospho-D-gluconate + NADP+ <=> D-Ribulose 5-phosphate + CO2 + NADPH + H+ (R01528, EC 1.1.1.44). Catalysed by 6-phosphogluconate dehydrogenase: gnd (RGR602_CH02259), RGR602_CH03391. Alternatively: 6-Phospho-D-gluconate + NAD+ <=> D-Ribulose 5-phosphate + CO2 + NADH + H+ (R10221, EC 1.1.1.343). Catalysed by 6-phosphogluconate dehydrogenase: gnd, RGR602_CH03391.
(4) D-Ribulose 5-phosphate <=> D-Xylulose 5-phosphate (R01529, EC 5.1.3.1). Catalysed by ribulose-phosphate 3-epimerase: rpe (RGR602_CH02076), cbbE (RGR602_PC01551), RGR602_PC00506.
(5) From the product of step 3: D-Ribulose 5-phosphate <=> D-Ribose 5-phosphate. D-Ribose 5-phosphate <=> D-Ribulose 5-phosphate (R01056, EC 5.3.1.6). Catalysed by ribose 5-phosphate isomerase A: rpiA (RGR602_CH02152).
(6) D-Ribose 5-phosphate + D-Xylulose 5-phosphate <=> Sedoheptulose 7-phosphate + D-Glyceraldehyde 3-phosphate. Sedoheptulose 7-phosphate + D-Glyceraldehyde 3-phosphate <=> D-Ribose 5-phosphate + D-Xylulose 5-phosphate (R01641, EC 2.2.1.1). Catalysed by transketolase: RGR602_PA00069, cbbT-2 (RGR602_PC01556), RGR602_PC01824, RGR602_PC01825, cbbT-1 (RGR602_CH03398), RGR602_PC00230, RGR602_PC00231.
(7) Sedoheptulose 7-phosphate + D-Glyceraldehyde 3-phosphate <=> D-Erythrose 4-phosphate + D-Fructose 6-phosphate (R08575, EC 2.2.1.2). Catalysed by transaldolase: tal (RGR602_CH03583).
(8) D-Erythrose 4-phosphate + D-Xylulose 5-phosphate <=> D-Fructose 6-phosphate + D-Glyceraldehyde 3-phosphate. D-Fructose 6-phosphate + D-Glyceraldehyde 3-phosphate <=> D-Erythrose 4-phosphate + D-Xylulose 5-phosphate (R01067, EC 2.2.1.1). Catalysed by transketolase: RGR602_PA00069, cbbT-2, RGR602_PC01824, RGR602_PC01825, cbbT-1, RGR602_PC00230, RGR602_PC00231.
(9) D-Fructose 6-phosphate <=> alpha-D-Glucose 6-phosphate. alpha-D-Glucose 6-phosphate <=> D-Fructose 6-phosphate (R13199, EC 5.3.1.9). Catalysed by glucose-6-phosphate isomerase: pgi (RGR602_CH00499).
(10) alpha-D-Glucose 6-phosphate <=> beta-D-Glucose 6-phosphate (R02739, EC 5.3.1.9). Catalysed by glucose-6-phosphate isomerase: pgi.

Entner-Doudoroff pathway, glucose-6P => glyceraldehyde-3P + pyruvate (module M00008, complete in this genome)
(1) beta-D-Glucose 6-phosphate => D-Glucono-1,5-lactone 6-phosphate. Reaction R02736 (zwf-1, zwf-2), as in step 1 of module M00004.
(2) D-Glucono-1,5-lactone 6-phosphate => 6-Phospho-D-gluconate. Reaction R02035 (pgl), as in step 2 of module M00004.
(3) 6-Phospho-D-gluconate => 2-Dehydro-3-deoxy-6-phospho-D-gluconate. 6-Phospho-D-gluconate <=> 2-Dehydro-3-deoxy-6-phospho-D-gluconate + H2O (R02036, EC 4.2.1.12). Catalysed by phosphogluconate dehydratase: edd (RGR602_CH00760).
(4) 2-Dehydro-3-deoxy-6-phospho-D-gluconate <=> D-Glyceraldehyde 3-phosphate + Pyruvate (R05605, EC 4.1.2.14). Catalysed by 2-dehydro-3-deoxyphosphogluconate aldolase / (4S)-4-hydroxy-2-oxoglutarate aldolase: eda (RGR602_CH03547).

Further reactions
- D-Fructose 1,6-bisphosphate <=> D-Glyceraldehyde 3-phosphate. D-Fructose 1,6-bisphosphate <=> Glycerone phosphate + D-Glyceraldehyde 3-phosphate (R01068, EC 4.1.2.13). Catalysed by fructose-bisphosphate aldolase, class I: RGR602_CH03403; fructose-bisphosphate aldolase, class II: RGR602_PA00071, RGR602_PC01555, cbbA (RGR602_PC00586), RGR602_CH03106; fructose-bisphosphate aldolase, class I: RGR602_PC00516.
- D-Ribose 5-phosphate <=> 5-Phospho-alpha-D-ribose 1-diphosphate. ATP + D-Ribose 5-phosphate <=> AMP + 5-Phospho-alpha-D-ribose 1-diphosphate (R01049, EC 2.7.6.1). Catalysed by ribose-phosphate pyrophosphokinase: prs (RGR602_CH02653).
- 2-Dehydro-3-deoxy-D-gluconate => 2-Dehydro-3-deoxy-6-phospho-D-gluconate. ATP + 2-Dehydro-3-deoxy-D-gluconate <=> ADP + 2-Dehydro-3-deoxy-6-phospho-D-gluconate (R01541, EC 2.7.1.45). Catalysed by 2-dehydro-3-deoxygluconokinase: kdgK (RGR602_CH02733).
- D-Xylulose 5-phosphate => D-Glyceraldehyde 3-phosphate. D-Xylulose 5-phosphate + Orthophosphate <=> Acetyl phosphate + D-Glyceraldehyde 3-phosphate + H2O (R01621, EC 4.1.2.9). Catalysed by xylulose-5-phosphate/fructose-6-phosphate phosphoketolase: RGR602_CH01623, RGR602_CH03110.
- D-Fructose 6-phosphate <=> D-Fructose 1,6-bisphosphate. Diphosphate + D-Fructose 6-phosphate <=> Orthophosphate + D-Fructose 1,6-bisphosphate (R00764, EC 2.7.1.90). Catalysed by diphosphate-dependent phosphofructokinase: RGR602_CH02511.
- D-Fructose 1,6-bisphosphate => D-Fructose 6-phosphate. D-Fructose 1,6-bisphosphate + H2O <=> D-Fructose 6-phosphate + Orthophosphate (R00762, EC 3.1.3.11). Catalysed by fructose-1,6-bisphosphatase I: fbp-1 (RGR602_PA00070), fbp-2 (RGR602_PC01558).
- alpha-D-Glucose 6-phosphate <=> beta-D-Fructose 6-phosphate (R02740, EC 5.3.1.9). Catalysed by glucose-6-phosphate isomerase: pgi.
- D-Gluconic acid => 6-Phospho-D-gluconate. ATP + D-Gluconic acid <=> ADP + 6-Phospho-D-gluconate (R01737, EC 2.7.1.12). Catalysed by gluconokinase: idnK-1 (RGR602_CH00796), idnK-2 (RGR602_PC00684).
- D-Glycerate => 2-Phospho-D-glycerate. D-Glycerate + ATP <=> 2-Phospho-D-glycerate + ADP (R08572, EC 2.7.1.165). Catalysed by glycerate 2-kinase: ttuD (RGR602_PC01278).
- D-Glucono-1,5-lactone => D-Gluconic acid. D-Glucono-1,5-lactone + H2O <=> D-Gluconic acid (R01519, EC 3.1.1.17). Catalysed by gluconolactonase: RGR602_CH03614, RGR602_PC00688, RGR602_PC00533.
- D-Ribose <=> D-Ribose 5-phosphate. ATP + D-Ribose <=> ADP + D-Ribose 5-phosphate (R01051, EC 2.7.1.15). Catalysed by ribokinase: RGR602_PC00444, rbsK-2 (RGR602_PC00070), RGR602_PC01519, rbsK-1 (RGR602_CH00437).
- alpha-D-Ribose 1-phosphate <=> D-Ribose 5-phosphate (R01057, EC 5.4.2.2, 5.4.2.7). Catalysed by phosphoglucomutase: pgm (RGR602_CH03500); phosphopentomutase: deoB (RGR602_CH00220).
- 2-Deoxy-D-ribose 1-phosphate <=> 2-Deoxy-D-ribose 5-phosphate (R02749, EC 5.4.2.7). Catalysed by phosphopentomutase: deoB.
- 2-Deoxy-D-ribose 5-phosphate <=> D-Glyceraldehyde 3-phosphate. 2-Deoxy-D-ribose 5-phosphate <=> D-Glyceraldehyde 3-phosphate + Acetaldehyde (R01066, EC 4.1.2.4). Catalysed by deoxyribose-phosphate aldolase: deoC (RGR602_CH00215).
- Deoxyribose <=> 2-Deoxy-D-ribose 5-phosphate. 2-Deoxy-D-ribose 5-phosphate + ADP <=> Deoxyribose + ATP (R02750, EC 2.7.1.15). Catalysed by ribokinase: RGR602_PC00444, rbsK-2, RGR602_PC01519, rbsK-1.
- D-Glucose => D-Glucono-1,5-lactone. D-Glucose + Ubiquinone <=> D-Glucono-1,5-lactone + Ubiquinol (R06620, EC 1.1.5.2). Catalysed by quinoprotein glucose dehydrogenase: gcd (RGR602_CH01145).
- D-Ribose 1,5-bisphosphate => 5-Phospho-alpha-D-ribose 1-diphosphate. D-Ribose 1,5-bisphosphate + ATP <=> 5-Phospho-alpha-D-ribose 1-diphosphate + ADP (R06836, EC 2.7.4.23). Catalysed by ribose 1,5-bisphosphokinase: phnN (RGR602_CH00179).
- D-Glucosaminate-6-phosphate => 2-Dehydro-3-deoxy-6-phospho-D-gluconate. D-Glucosaminate-6-phosphate <=> 2-Dehydro-3-deoxy-6-phospho-D-gluconate + Ammonia (R10408, EC 4.3.1.29). Catalysed by D-glucosaminate-6-phosphate ammonia-lyase: RGR602_PC01043.

Modules complete in this genome
- Glucuronate degradation, glucuronate => pyruvate + glyceraldehyde-3P (M00061)
- Pentose phosphate pathway (Pentose phosphate cycle) (M00004)
- PRPP biosynthesis, ribose-5P => PRPP (M00005)
- Pentose phosphate pathway, oxidative phase, glucose-6P => ribulose-5P (M00006)
- Pentose phosphate pathway, non-oxidative phase, fructose-6P => ribose-5P (M00007)
- Entner-Doudoroff pathway, glucose-6P => glyceraldehyde-3P + pyruvate (M00008)
